L-tryptophan biosynthesis in Aquella oligotrophica

Class: Amino-acid biosynthesis. Proteins placed by automatic annotation (unreviewed entries).

Sub-pathway: L-tryptophan from chorismate
Step 2 of 5: anthranilate phosphoribosyltransferase (EC 2.4.2.18); indole-3-glycerol-phosphate synthase (EC 4.1.1.48). Genes: trpD (CUN60_08700, A0A2I7N7E4)
  N-(5-phospho-beta-D-ribosyl)anthranilate + diphosphate = 5-phospho-alpha-D-ribose 1-diphosphate + anthranilate [RHEA:11768]
  1-(2-carboxyphenylamino)-1-deoxy-D-ribulose 5-phosphate + H(+) = (1S,2R)-1-C-(indol-3-yl)glycerol 3-phosphate + CO2 + H2O [RHEA:23476]
Step 5 of 5: tryptophan synthase (EC 4.2.1.20). Genes: trpA (CUN60_08685, A0A2I7N7C7)
  (1S,2R)-1-C-(indol-3-yl)glycerol 3-phosphate + L-serine = D-glyceraldehyde 3-phosphate + L-tryptophan + H2O [RHEA:10532]
Step 5 of 5: tryptophan synthase (EC 4.2.1.20); phosphoribosylanthranilate isomerase (EC 5.3.1.24). Genes: trpB (CUN60_08690, A0A2I7N7D7)
  (1S,2R)-1-C-(indol-3-yl)glycerol 3-phosphate + L-serine = D-glyceraldehyde 3-phosphate + L-tryptophan + H2O [RHEA:10532]
  N-(5-phospho-beta-D-ribosyl)anthranilate = 1-(2-carboxyphenylamino)-1-deoxy-D-ribulose 5-phosphate [RHEA:21540]
